EMBL GEMs Alteromonas macleodii ATCC 27126: Glycerophospholipid metabolism (part 2 of 2)
Organism: Alteromonas macleodii ATCC 27126
177 reactions and 20 genes.
The model file names no subsystems; reactions are grouped by the subsystem or pathway that their identifiers have in BiGG, VMH, KEGG or MetaCyc, so a group may be only a fragment of its pathway.

94. Lysophospholipase L2 (2-acylglycerophosphoethanolamine, n-C16:1)
   2-Acyl-sn-glycero-3-phosphoethanolamine (n-C16:1) + H2O => Sn-Glycero-3-phosphoethanolamine + H+ + Hexadecenoate (n-C16:1)  (cytosol)
   Genes: VYL93_RS10410

95. Lysophospholipase L2 (2-acylglycerophosphoethanolamine, n-C18:0), EC 3.1.1.5
   2-Acyl-sn-glycero-3-phosphoethanolamine (n-C18:0) + H2O => Sn-Glycero-3-phosphoethanolamine + H+ + Octadecanoate (n-C18:0)  (cytosol)
   Genes: VYL93_RS10410

96. Lysophospholipase L2 (2-acylglycerophosphoethanolamine, n-C18:1)
   2-Acyl-sn-glycero-3-phosphoethanolamine (n-C18:1) + H2O => Sn-Glycero-3-phosphoethanolamine + H+ + Octadecenoate (n-C18:1)  (cytosol)
   Genes: VYL93_RS10410

97. Lysophospholipase L2 (2-acylglycerophosphoglycerol, n-C12:0)
   2-Acyl-sn-glycero-3-phosphoglycerol (n-C12:0) + H2O => Dodecanoate (n-C12:0) + Glycerophosphoglycerol + H+  (cytosol)
   Genes: VYL93_RS10410

98. Glycerophosphodiester phosphodiesterase (Glycerophosphoglycerol), EC 3.1.4.46
   Glycerophosphoglycerol + H2O => Glycerol + Glycerol 3-phosphate + H+  (cytosol)
   Genes: VYL93_RS10345 or glpQ

99. Lysophospholipase L2 (2-acylglycerophosphoglycerol, n-C14:0)
   2-Acyl-sn-glycero-3-phosphoglycerol (n-C14:0) + H2O => Glycerophosphoglycerol + H+ + Tetradecanoate (n-C14:0)  (cytosol)
   Genes: VYL93_RS10410

100. Lysophospholipase L2 (2-acylglycerophosphoglycerol, n-C14:1)
   2-Acyl-sn-glycero-3-phosphoglycerol (n-C14:1) + H2O => Glycerophosphoglycerol + H+ + Tetradecenoate (n-C14:1)  (cytosol)
   Genes: VYL93_RS10410

101. Lysophospholipase L2 (2-acylglycerophosphoglycerol, n-C16:0)
   2-Acyl-sn-glycero-3-phosphoglycerol (n-C16:0) + H2O => Glycerophosphoglycerol + H+ + Hexadecanoate (n-C16:0)  (cytosol)
   Genes: VYL93_RS10410

102. Lysophospholipase L2 (2-acylglycerophosphoglycerol, n-C16:1)
   2-Acyl-sn-glycero-3-phosphoglycerol (n-C16:1) + H2O => Glycerophosphoglycerol + H+ + Hexadecenoate (n-C16:1)  (cytosol)
   Genes: VYL93_RS10410

103. Lysophospholipase L2 (2-acylglycerophosphoglycerol, n-C18:0)
   2-Acyl-sn-glycero-3-phosphoglycerol (n-C18:0) + H2O => Glycerophosphoglycerol + H+ + Octadecanoate (n-C18:0)  (cytosol)
   Genes: VYL93_RS10410

104. Lysophospholipase L2 (2-acylglycerophosphoglycerol, n-C18:1)
   2-Acyl-sn-glycero-3-phosphoglycerol (n-C18:1) + H2O => Glycerophosphoglycerol + H+ + Octadecenoate (n-C18:1)  (cytosol)
   Genes: VYL93_RS10410

105. Phosphatidate phosphatase (periplasmic, n-C16:1)
   H2O + 1,2-dihexadec-9-enoyl-sn-glycerol 3-phosphate => 1,2-Diacyl-sn-glycerol (dihexadec-9-enoyl, n-C16:1) + Phosphate  (periplasm)
   Genes: VYL93_RS11620

106. Phosphatidylglycerol phosphate phosphatase (periplasm, n-C14:0), EC 3.1.3.27
   H2O + Phosphatidylglycerophosphate (didodecanoyl, n-C12:0) => Phosphatidylglycerol (didodecanoyl, n-C12:0) + Phosphate  (periplasm)
   Genes: VYL93_RS11620 or VYL93_RS19605

107. Phospholipase A1 (phosphatidylglycerol, n-C12:0) (periplasm)
   H2O + Phosphatidylglycerol (didodecanoyl, n-C12:0) => 2-Acyl-sn-glycero-3-phosphoglycerol (n-C12:0) + Dodecanoate (n-C12:0) + H+  (periplasm)
   Genes: VYL93_RS19210

108. Phospholipase A2 (phosphatidylglycerol, n-C12:0) (periplasm)
   H2O + Phosphatidylglycerol (didodecanoyl, n-C12:0) => 1-Acyl-sn-glycero-3-phosphoglycerol (n-C12:0) + Dodecanoate (n-C12:0) + H+  (periplasm)
   Genes: VYL93_RS19210

109. Lysophospholipase L1 (2-acylglycerophosphoglycerol, n-C12:0) (periplasm)
   1-Acyl-sn-glycero-3-phosphoglycerol (n-C12:0) + H2O => Dodecanoate (n-C12:0) + Glycerophosphoglycerol + H+  (periplasm)
   Genes: VYL93_RS05820

110. Glycerophosphodiester phosphodiesterase (Glycerophosphoglycerol), EC 3.1.4.46
   Glycerophosphoglycerol + H2O => Glycerol + Glycerol 3-phosphate + H+  (periplasm)
   Genes: glpQ

111. Phosphatidylglycerol phosphate phosphatase (periplasm, n-C14:0)
   H2O + Phosphatidylglycerophosphate (ditetradecanoyl, n-C14:0) => Phosphatidylglycerol (ditetradecanoyl, n-C14:0) + Phosphate  (periplasm)
   Genes: VYL93_RS11620 or VYL93_RS19605

112. Phospholipase A1 (phosphatidylglycerol, n-C14:0) (periplasm)
   H2O + Phosphatidylglycerol (ditetradecanoyl, n-C14:0) => 2-Acyl-sn-glycero-3-phosphoglycerol (n-C14:0) + H+ + Tetradecanoate (n-C14:0)  (periplasm)
   Genes: VYL93_RS19210

113. Phospholipase A2 (phosphatidylglycerol, n-C14:0) (periplasm)
   H2O + Phosphatidylglycerol (ditetradecanoyl, n-C14:0) => 1-Acyl-sn-glycero-3-phosphoglycerol (n-C14:0) + H+ + Tetradecanoate (n-C14:0)  (periplasm)
   Genes: VYL93_RS19210

114. Lysophospholipase L1 (2-acylglycerophosphoglycerol, n-C14:0) (periplasm)
   1-Acyl-sn-glycero-3-phosphoglycerol (n-C14:0) + H2O => Glycerophosphoglycerol + H+ + Tetradecanoate (n-C14:0)  (periplasm)
   Genes: VYL93_RS05820

115. Phosphatidylglycerol phosphate phosphatase (periplasm, n-C14:1)
   H2O + Phosphatidylglycerophosphate (ditetradec-7-enoyl, n-C14:1) => Phosphatidylglycerol (ditetradec-7-enoyl, n-C14:1) + Phosphate  (periplasm)
   Genes: VYL93_RS11620 or VYL93_RS19605

116. Phospholipase A1 (phosphatidylglycerol, n-C14:1) (periplasm)
   H2O + Phosphatidylglycerol (ditetradec-7-enoyl, n-C14:1) => 2-Acyl-sn-glycero-3-phosphoglycerol (n-C14:1) + H+ + Tetradecenoate (n-C14:1)  (periplasm)
   Genes: VYL93_RS19210

117. Phospholipase A2 (phosphatidylglycerol, n-C14:1) (periplasm)
   H2O + Phosphatidylglycerol (ditetradec-7-enoyl, n-C14:1) => 1-Acyl-sn-glycero-3-phosphoglycerol (n-C14:1) + H+ + Tetradecenoate (n-C14:1)  (periplasm)
   Genes: VYL93_RS19210

118. Lysophospholipase L1 (2-acylglycerophosphoglycerol, n-C14:1) (periplasm)
   1-Acyl-sn-glycero-3-phosphoglycerol (n-C14:1) + H2O => Glycerophosphoglycerol + H+ + Tetradecenoate (n-C14:1)  (periplasm)
   Genes: VYL93_RS05820

119. Phosphatidylglycerol phosphate phosphatase (periplasm, n-C16:0), EC 3.1.3.27
   H2O + Phosphatidylglycerophosphate (dihexadecanoyl, n-C16:0) => Phosphatidylglycerol (dihexadecanoyl, n-C16:0) + Phosphate  (periplasm)
   Genes: VYL93_RS11620 or VYL93_RS19605

120. Phospholipase A1 (phosphatidylglycerol, n-C16:0) (periplasm)
   H2O + Phosphatidylglycerol (dihexadecanoyl, n-C16:0) => 2-Acyl-sn-glycero-3-phosphoglycerol (n-C16:0) + H+ + Hexadecanoate (n-C16:0)  (periplasm)
   Genes: VYL93_RS19210

121. Phospholipase A2 (phosphatidylglycerol, n-C16:0) (periplasm)
   H2O + Phosphatidylglycerol (dihexadecanoyl, n-C16:0) => 1-Acyl-sn-glycero-3-phosphoglycerol (n-C16:0) + H+ + Hexadecanoate (n-C16:0)  (periplasm)
   Genes: VYL93_RS19210

122. Lysophospholipase L1 (2-acylglycerophosphoglycerol, n-C16:0) (periplasm)
   1-Acyl-sn-glycero-3-phosphoglycerol (n-C16:0) + H2O => Glycerophosphoglycerol + H+ + Hexadecanoate (n-C16:0)  (periplasm)
   Genes: VYL93_RS05820

123. Phosphatidylglycerol phosphate phosphatase (periplasm, n-C16:1), EC 3.1.3.27
   H2O + Phosphatidylglycerophosphate (dihexadec-9-enoyl, n-C16:1) => Phosphatidylglycerol (dihexadec-9-enoyl, n-C16:1) + Phosphate  (periplasm)
   Genes: VYL93_RS11620 or VYL93_RS19605

124. Phospholipase A1 (phosphatidylglycerol, n-C16:1) (periplasm)
   H2O + Phosphatidylglycerol (dihexadec-9-enoyl, n-C16:1) => 2-Acyl-sn-glycero-3-phosphoglycerol (n-C16:1) + H+ + Hexadecenoate (n-C16:1)  (periplasm)
   Genes: VYL93_RS19210

125. Phospholipase A2 (phosphatidylglycerol, n-C16:1) (periplasm)
   H2O + Phosphatidylglycerol (dihexadec-9-enoyl, n-C16:1) => 1-Acyl-sn-glycero-3-phosphoglycerol (n-C16:1) + H+ + Hexadecenoate (n-C16:1)  (periplasm)
   Genes: VYL93_RS19210

126. Lysophospholipase L1 (2-acylglycerophosphoglycerol, n-C16:1) (periplasm)
   1-Acyl-sn-glycero-3-phosphoglycerol (n-C16:1) + H2O => Glycerophosphoglycerol + H+ + Hexadecenoate (n-C16:1)  (periplasm)
   Genes: VYL93_RS05820

127. Phosphatidylglycerol phosphate phosphatase (periplasm, n-C18:0), EC 3.1.3.27
   H2O + Phosphatidylglycerophosphate (dioctadecanoyl, n-C18:0) => Phosphatidylglycerol (dioctadecanoyl, n-C18:0) + Phosphate  (periplasm)
   Genes: VYL93_RS11620 or VYL93_RS19605

128. Phospholipase A1 (phosphatidylglycerol, n-C18:0) (periplasm)
   H2O + Phosphatidylglycerol (dioctadecanoyl, n-C18:0) => 2-Acyl-sn-glycero-3-phosphoglycerol (n-C18:0) + H+ + Octadecanoate (n-C18:0)  (periplasm)
   Genes: VYL93_RS19210

129. Phospholipase A2 (phosphatidylglycerol, n-C18:0) (periplasm)
   H2O + Phosphatidylglycerol (dioctadecanoyl, n-C18:0) => 1-Acyl-sn-glycero-3-phosphoglycerol (n-C18:0) + H+ + Octadecanoate (n-C18:0)  (periplasm)
   Genes: VYL93_RS19210

130. Lysophospholipase L1 (2-acylglycerophosphoglycerol, n-C18:0) (periplasm)
   1-Acyl-sn-glycero-3-phosphoglycerol (n-C18:0) + H2O => Glycerophosphoglycerol + H+ + Octadecanoate (n-C18:0)  (periplasm)
   Genes: VYL93_RS05820

131. Phosphatidylglycerol phosphate phosphatase (periplasm, n-C18:1), EC 3.1.3.27
   H2O + Phosphatidylglycerophosphate (dioctadec-11-enoyl, n-C18:1) => Phosphatidylglycerol (dioctadec-11-enoyl, n-C18:1) + Phosphate  (periplasm)
   Genes: VYL93_RS11620 or VYL93_RS19605

132. Phospholipase A1 (phosphatidylglycerol, n-C18:1) (periplasm)
   H2O + Phosphatidylglycerol (dioctadec-11-enoyl, n-C18:1) => 2-Acyl-sn-glycero-3-phosphoglycerol (n-C18:1) + H+ + Octadecenoate (n-C18:1)  (periplasm)
   Genes: VYL93_RS19210

133. Phospholipase A2 (phosphatidylglycerol, n-C18:1) (periplasm)
   H2O + Phosphatidylglycerol (dioctadec-11-enoyl, n-C18:1) => 1-Acyl-sn-glycero-3-phosphoglycerol (n-C18:1) + H+ + Octadecenoate (n-C18:1)  (periplasm)
   Genes: VYL93_RS19210

134. Lysophospholipase L1 (2-acylglycerophosphoglycerol, n-C18:1) (periplasm)
   1-Acyl-sn-glycero-3-phosphoglycerol (n-C18:1) + H2O => Glycerophosphoglycerol + H+ + Octadecenoate (n-C18:1)  (periplasm)
   Genes: VYL93_RS05820

135. Phospholipase A1 (phosphatidate, n-C12:0) (periplasm), EC 3.1.1.32
   H2O + 1,2-didodecanoyl-sn-glycerol 3-phosphate => 2-dodecanoyl-sn-glycerol 3-phosphate + Dodecanoate (n-C12:0)  (periplasm)
   Genes: VYL93_RS19210

136. Phospholipase A1 (phosphatidate, n-C14:0) (periplasm), EC 3.1.1.32
   H2O + 1,2-ditetradecanoyl-sn-glycerol 3-phosphate => 2-tetradecanoyl-sn-glycerol 3-phosphate + Tetradecanoate (n-C14:0)  (periplasm)
   Genes: VYL93_RS19210

137. Phospholipase A1 (phosphatidate, n-C14:1) (periplasm), EC 3.1.1.32
   H2O + 1,2-ditetradec-7-enoyl-sn-glycerol 3-phosphate => 2-tetradec-7-enoyl-sn-glycerol 3-phosphate + Tetradecenoate (n-C14:1)  (periplasm)
   Genes: VYL93_RS19210

138. Phospholipase A1 (phosphatidate, n-C16:0) (periplasm), EC 3.1.1.32
   H2O + 1,2-dihexadecanoyl-sn-glycerol 3-phosphate => 2-hexadecanoyl-sn-glycerol 3-phosphate + Hexadecanoate (n-C16:0)  (periplasm)
   Genes: VYL93_RS19210

139. Phospholipase A1 (phosphatidate, n-C16:1) (periplasm)
   H2O + 1,2-dihexadec-9-enoyl-sn-glycerol 3-phosphate => 2-hexadec-9-enoyl-sn-glycerol 3-phosphate + Hexadecenoate (n-C16:1)  (periplasm)
   Genes: VYL93_RS19210

140. Phospholipase A1 (phosphatidate, n-C18:0) (periplasm), EC 3.1.1.32
   H2O + 1,2-dioctadecanoyl-sn-glycerol 3-phosphate => 2-octadecanoyl-sn-glycerol 3-phosphate + Octadecanoate (n-C18:0)  (periplasm)
   Genes: VYL93_RS19210

141. Phospholipase A1 (phosphatidate, n-C18:1) (periplasm)
   H2O + 1,2-dioctadec-11-enoyl-sn-glycerol 3-phosphate => 2-octadec-11-enoyl-sn-glycerol 3-phosphate + Octadecenoate (n-C18:1)  (periplasm)
   Genes: VYL93_RS19210

142. Phospholipase A1 (phosphatidylethanolamine, n-C12:0) (periplasm)
   H2O + Phosphatidylethanolamine (didodecanoyl, n-C12:0) => 2-Acyl-sn-glycero-3-phosphoethanolamine (n-C12:0) + Dodecanoate (n-C12:0) + H+  (periplasm)
   Genes: VYL93_RS19210

143. Phospholipase A1 (phosphatidylethanolamine, n-C14:0) (periplasm)
   H2O + Phosphatidylethanolamine (ditetradecanoyl, n-C14:0) => 2-Acyl-sn-glycero-3-phosphoethanolamine (n-C14:0) + H+ + Tetradecanoate (n-C14:0)  (periplasm)
   Genes: VYL93_RS19210

144. Phospholipase A1 (phosphatidylethanolamine, n-C14:1) (periplasm)
   H2O + Phosphatidylethanolamine (ditetradec-7-enoyl, n-C14:1) => 2-Acyl-sn-glycero-3-phosphoethanolamine (n-C14:1) + H+ + Tetradecenoate (n-C14:1)  (periplasm)
   Genes: VYL93_RS19210

145. Phospholipase A1 (phosphatidylethanolamine, n-C16:0) (periplasm), EC 3.1.1.32
   H2O + Phosphatidylethanolamine (dihexadecanoyl, n-C16:0) => 2-Acyl-sn-glycero-3-phosphoethanolamine (n-C16:0) + H+ + Hexadecanoate (n-C16:0)  (periplasm)
   Genes: VYL93_RS19210

146. Phospholipase A1 (phosphatidylethanolamine, n-C16:1) (periplasm)
   H2O + Phosphatidylethanolamine (dihexadec-9enoyl, n-C16:1) => 2-Acyl-sn-glycero-3-phosphoethanolamine (n-C16:1) + H+ + Hexadecenoate (n-C16:1)  (periplasm)
   Genes: VYL93_RS19210

147. Phospholipase A1 (phosphatidylethanolamine, n-C18:0) (periplasm), EC 3.1.1.32
   H2O + Phosphatidylethanolamine (dioctadecanoyl, n-C18:0) => 2-Acyl-sn-glycero-3-phosphoethanolamine (n-C18:0) + H+ + Octadecanoate (n-C18:0)  (periplasm)
   Genes: VYL93_RS19210

148. Phospholipase A1 (phosphatidylethanolamine, n-C18:1) (periplasm)
   H2O + Phosphatidylethanolamine (dioctadec-11-enoyl, n-C18:1) => 2-Acyl-sn-glycero-3-phosphoethanolamine (n-C18:1) + H+ + Octadecenoate (n-C18:1)  (periplasm)
   Genes: VYL93_RS19210

149. Phospholipase A2 (phosphatidate, n-C12:0) (periplasm), EC 3.1.1.4
   H2O + 1,2-didodecanoyl-sn-glycerol 3-phosphate => 1-dodecanoyl-sn-glycerol 3-phosphate + Dodecanoate (n-C12:0) + H+  (periplasm)
   Genes: VYL93_RS19210

150. Lysophospholipase L1 (2-acylglycerophosphotidate, n-C12:0) (periplasm), EC 3.1.1.5
   1-dodecanoyl-sn-glycerol 3-phosphate + H2O => Dodecanoate (n-C12:0) + Glycerol 3-phosphate + H+  (periplasm)
   Genes: VYL93_RS05820

151. Phospholipase A2 (phosphatidate, n-C14:0) (periplasm), EC 3.1.1.4
   H2O + 1,2-ditetradecanoyl-sn-glycerol 3-phosphate => 1-tetradecanoyl-sn-glycerol 3-phosphate + H+ + Tetradecanoate (n-C14:0)  (periplasm)
   Genes: VYL93_RS19210

152. Lysophospholipase L1 (2-acylglycerophosphotidate, n-C14:0) (periplasm), EC 3.1.1.5
   1-tetradecanoyl-sn-glycerol 3-phosphate + H2O => Glycerol 3-phosphate + H+ + Tetradecanoate (n-C14:0)  (periplasm)
   Genes: VYL93_RS05820

153. Phospholipase A2 (phosphatidate, n-C14:1) (periplasm), EC 3.1.1.4
   H2O + 1,2-ditetradec-7-enoyl-sn-glycerol 3-phosphate => 1-tetradec-7-enoyl-sn-glycerol 3-phosphate + H+ + Tetradecenoate (n-C14:1)  (periplasm)
   Genes: VYL93_RS19210

154. Lysophospholipase L1 (2-acylglycerophosphotidate, n-C14:1) (periplasm), EC 3.1.1.5
   1-tetradec-7-enoyl-sn-glycerol 3-phosphate + H2O => Glycerol 3-phosphate + H+ + Tetradecenoate (n-C14:1)  (periplasm)
   Genes: VYL93_RS05820

155. Phospholipase A2 (phosphatidate, n-C16:0) (periplasm), EC 3.1.1.4
   H2O + 1,2-dihexadecanoyl-sn-glycerol 3-phosphate => 1-hexadecanoyl-sn-glycerol 3-phosphate + H+ + Hexadecanoate (n-C16:0)  (periplasm)
   Genes: VYL93_RS19210

156. Lysophospholipase L1 (2-acylglycerophosphotidate, n-C16:0) (periplasm), EC 3.1.1.5
   1-hexadecanoyl-sn-glycerol 3-phosphate + H2O => Glycerol 3-phosphate + H+ + Hexadecanoate (n-C16:0)  (periplasm)
   Genes: VYL93_RS05820

157. Phospholipase A2 (phosphatidate, n-C16:1) (periplasm)
   H2O + 1,2-dihexadec-9-enoyl-sn-glycerol 3-phosphate => 1-hexadec-9-enoyl-sn-glycerol 3-phosphate + H+ + Hexadecenoate (n-C16:1)  (periplasm)
   Genes: VYL93_RS19210

158. Lysophospholipase L1 (2-acylglycerophosphotidate, n-C16:1) (periplasm)
   1-hexadec-9-enoyl-sn-glycerol 3-phosphate + H2O => Glycerol 3-phosphate + H+ + Hexadecenoate (n-C16:1)  (periplasm)
   Genes: VYL93_RS05820

159. Phospholipase A2 (phosphatidate, n-C18:0) (periplasm), EC 3.1.1.4
   H2O + 1,2-dioctadecanoyl-sn-glycerol 3-phosphate => 1-octadecanoyl-sn-glycerol 3-phosphate + H+ + Octadecanoate (n-C18:0)  (periplasm)
   Genes: VYL93_RS19210

160. Lysophospholipase L1 (2-acylglycerophosphotidate, n-C18:0) (periplasm), EC 3.1.1.5
   1-octadecanoyl-sn-glycerol 3-phosphate + H2O => Glycerol 3-phosphate + H+ + Octadecanoate (n-C18:0)  (periplasm)
   Genes: VYL93_RS05820

161. Phospholipase A2 (phosphatidate, n-C18:1) (periplasm)
   H2O + 1,2-dioctadec-11-enoyl-sn-glycerol 3-phosphate => 1-octadec-11-enoyl-sn-glycerol 3-phosphate + H+ + Octadecenoate (n-C18:1)  (periplasm)
   Genes: VYL93_RS19210

162. Lysophospholipase L1 (2-acylglycerophosphotidate, n-C18:1) (periplasm)
   1-octadec-11-enoyl-sn-glycerol 3-phosphate + H2O => Glycerol 3-phosphate + H+ + Octadecenoate (n-C18:1)  (periplasm)
   Genes: VYL93_RS05820

163. Phospholipase A2 (phosphatidylethanolamine, n-C12:0) (periplasm)
   H2O + Phosphatidylethanolamine (didodecanoyl, n-C12:0) => 1-Acyl-sn-glycero-3-phosphoethanolamine (n-C12:0) + Dodecanoate (n-C12:0) + H+  (periplasm)
   Genes: VYL93_RS19210

164. Lysophospholipase L1 (2-acylglycerophosphoethanolamine, n-C12:0) (periplasm)
   1-Acyl-sn-glycero-3-phosphoethanolamine (n-C12:0) + H2O => Dodecanoate (n-C12:0) + Sn-Glycero-3-phosphoethanolamine + H+  (periplasm)
   Genes: VYL93_RS05820

165. Glycerophosphodiester phosphodiesterase (Glycerophosphoethanolamine), EC 3.1.4.46
   Sn-Glycero-3-phosphoethanolamine + H2O => Ethanolamine + Glycerol 3-phosphate + H+  (periplasm)
   Genes: glpQ

166. Phospholipase A2 (phosphatidylethanolamine, n-C14:0) (periplasm)
   H2O + Phosphatidylethanolamine (ditetradecanoyl, n-C14:0) => 1-Acyl-sn-glycero-3-phosphoethanolamine (n-C14:0) + H+ + Tetradecanoate (n-C14:0)  (periplasm)
   Genes: VYL93_RS19210

167. Lysophospholipase L1 (2-acylglycerophosphoethanolamine, n-C14:0) (periplasm)
   1-Acyl-sn-glycero-3-phosphoethanolamine (n-C14:0) + H2O => Sn-Glycero-3-phosphoethanolamine + H+ + Tetradecanoate (n-C14:0)  (periplasm)
   Genes: VYL93_RS05820

168. Phospholipase A2 (phosphatidylethanolamine, n-C14:1) (periplasm)
   H2O + Phosphatidylethanolamine (ditetradec-7-enoyl, n-C14:1) => 1-Acyl-sn-glycero-3-phosphoethanolamine (n-C14:1) + H+ + Tetradecenoate (n-C14:1)  (periplasm)
   Genes: VYL93_RS19210

169. Lysophospholipase L1 (2-acylglycerophosphoethanolamine, n-C14:1) (periplasm)
   1-Acyl-sn-glycero-3-phosphoethanolamine (n-C14:1) + H2O => Sn-Glycero-3-phosphoethanolamine + H+ + Tetradecenoate (n-C14:1)  (periplasm)
   Genes: VYL93_RS05820

170. Phospholipase A2 (phosphatidylethanolamine, n-C16:0) (periplasm)
   H2O + Phosphatidylethanolamine (dihexadecanoyl, n-C16:0) => 1-Acyl-sn-glycero-3-phosphoethanolamine (n-C16:0) + H+ + Hexadecanoate (n-C16:0)  (periplasm)
   Genes: VYL93_RS19210

171. Lysophospholipase L1 (2-acylglycerophosphoethanolamine, n-C16:0) (periplasm)
   1-Acyl-sn-glycero-3-phosphoethanolamine (n-C16:0) + H2O => Sn-Glycero-3-phosphoethanolamine + H+ + Hexadecanoate (n-C16:0)  (periplasm)
   Genes: VYL93_RS05820

172. Phospholipase A2 (phosphatidylethanolamine, n-C16:1) (periplasm)
   H2O + Phosphatidylethanolamine (dihexadec-9enoyl, n-C16:1) => 1-Acyl-sn-glycero-3-phosphoethanolamine (n-C16:1) + H+ + Hexadecenoate (n-C16:1)  (periplasm)
   Genes: VYL93_RS19210

173. Lysophospholipase L1 (2-acylglycerophosphoethanolamine, n-C16:1) (periplasm)
   1-Acyl-sn-glycero-3-phosphoethanolamine (n-C16:1) + H2O => Sn-Glycero-3-phosphoethanolamine + H+ + Hexadecenoate (n-C16:1)  (periplasm)
   Genes: VYL93_RS05820

174. Phospholipase A2 (phosphatidylethanolamine, n-C18:0) (periplasm)
   H2O + Phosphatidylethanolamine (dioctadecanoyl, n-C18:0) => 1-Acyl-sn-glycero-3-phosphoethanolamine (n-C18:0) + H+ + Octadecanoate (n-C18:0)  (periplasm)
   Genes: VYL93_RS19210

175. Lysophospholipase L1 (2-acylglycerophosphoethanolamine, n-C18:0) (periplasm)
   1-Acyl-sn-glycero-3-phosphoethanolamine (n-C18:0) + H2O => Sn-Glycero-3-phosphoethanolamine + H+ + Octadecanoate (n-C18:0)  (periplasm)
   Genes: VYL93_RS05820

176. Phospholipase A2 (phosphatidylethanolamine, n-C18:1) (periplasm)
   H2O + Phosphatidylethanolamine (dioctadec-11-enoyl, n-C18:1) => 1-Acyl-sn-glycero-3-phosphoethanolamine (n-C18:1) + H+ + Octadecenoate (n-C18:1)  (periplasm)
   Genes: VYL93_RS19210

177. Lysophospholipase L1 (2-acylglycerophosphoethanolamine, n-C18:1) (periplasm)
   1-Acyl-sn-glycero-3-phosphoethanolamine (n-C18:1) + H2O => Sn-Glycero-3-phosphoethanolamine + H+ + Octadecenoate (n-C18:1)  (periplasm)
   Genes: VYL93_RS05820